Chemical carcinogenesis - DNA adducts - Moschus berezovskii (Chinese forest musk deer)
KEGG pathway mbez05204
Organism: Moschus berezovskii (Chinese forest musk deer) (Eukaryotes > Animals > Mammals > Artiodactyla)
The steps and any description are KEGG's general ones. This genome's genes are matched to them by orthology.
Class: Human Diseases > Cancer: overview

## Genes
129549057: carbonyl reductase [NADPH] 1 [K00079; EC 1.1.1.184, 1.1.1.189, 1.1.1.197]
129552260: carbonyl reductase [NADPH] 1-like [K00079; EC 1.1.1.184, 1.1.1.189, 1.1.1.197]
129552383: carbonyl reductase [NADPH] 1-like [K00079; EC 1.1.1.184, 1.1.1.189, 1.1.1.197]
129552388: carbonyl reductase [NADPH] 1-like [K00079; EC 1.1.1.184, 1.1.1.189, 1.1.1.197]
129552395: carbonyl reductase [NADPH] 1-like [K00079; EC 1.1.1.184, 1.1.1.189, 1.1.1.197]
129552403: carbonyl reductase [NADPH] 1-like [K00079; EC 1.1.1.184, 1.1.1.189, 1.1.1.197]
129549450: arylamine N-acetyltransferase 1 [K00622; EC 2.3.1.5]
129540619: UDP-glucuronosyltransferase 1A1-like isoform X1 [K00699; EC 2.4.1.17]
129540623: UDP-glucuronosyltransferase 1A3-like [K00699; EC 2.4.1.17]
129561582: UDP-glucuronosyltransferase 2B4-like [K00699; EC 2.4.1.17]
129561583: UDP-glucuronosyltransferase 2B4-like [K00699; EC 2.4.1.17]
129561589: UDP-glucuronosyltransferase 2C1-like [K00699; EC 2.4.1.17]
129561598: UDP-glucuronosyltransferase 2B17-like [K00699; EC 2.4.1.17]
129561600: UDP-glucuronosyltransferase 2C1-like [K00699; EC 2.4.1.17]
129561605: UDP-glucuronosyltransferase 2B4-like [K00699; EC 2.4.1.17]
129561647: LOW QUALITY PROTEIN: UDP-glucuronosyltransferase 2C1-like [K00699; EC 2.4.1.17]
129561721: UDP-glucuronosyltransferase 2B17-like [K00699; EC 2.4.1.17]
129562005: UDP-glucuronosyltransferase 2B4-like [K00699; EC 2.4.1.17]
129562047: UDP-glucuronosyltransferase 2A2 isoform X1 [K00699; EC 2.4.1.17]
MGST1 (129536407): microsomal glutathione S-transferase 1 [K00799; EC 2.5.1.18]
129540698: glutathione S-transferase Mu 1 [K00799; EC 2.5.1.18]
129540699: glutathione S-transferase Mu 1-like [K00799; EC 2.5.1.18]
129540700: glutathione S-transferase Mu 1-like [K00799; EC 2.5.1.18]
GSTM3 (129540724): glutathione S-transferase Mu 3 [K00799; EC 2.5.1.18]
MGST3 (129540946): microsomal glutathione S-transferase 3 [K00799; EC 2.5.1.18]
129541074: glutathione S-transferase Mu 1-like isoform X1 [K00799; EC 2.5.1.18]
129542339: glutathione S-transferase theta-4-like [K00799; EC 2.5.1.18]
129542490: glutathione S-transferase theta-1 [K00799; EC 2.5.1.18]
129542495: glutathione S-transferase theta-3-like isoform X1 [K00799; EC 2.5.1.18]
MGST2 (129542576): microsomal glutathione S-transferase 2 [K00799; EC 2.5.1.18]
129543199: glutathione S-transferase A2 [K00799; EC 2.5.1.18]
GSTA4 (129543257): glutathione S-transferase A4 [K00799; EC 2.5.1.18]
129543258: glutathione S-transferase A4-like [K00799; EC 2.5.1.18]
129543347: LOW QUALITY PROTEIN: glutathione S-transferase A1-like [K00799; EC 2.5.1.18]
129543559: glutathione S-transferase A1 [K00799; EC 2.5.1.18]
129555372: glutathione S-transferase omega-1-like isoform X1 [K00799; EC 2.5.1.18]
GSTO1 (129555374): glutathione S-transferase omega-1-like isoform X1 [K00799; EC 2.5.1.18]
GSTO2 (129555955): glutathione S-transferase omega-2 [K00799; EC 2.5.1.18]
129545494: sulfotransferase 1A1 isoform X1 [K01014; EC 2.8.2.1]
EPHX1 (129551639): epoxide hydrolase 1 [K01253; EC 3.3.2.9]
HPGDS (129561497): hematopoietic prostaglandin D synthase isoform X1 [K04097; EC 5.3.99.2, 2.5.1.18]
129550459: cytochrome P450 1A1 [K07408; EC 1.14.14.1]
129550128: cytochrome P450 1A2 [K07409; EC 1.14.14.1]
CYP1B1 (129539617): cytochrome P450 1B1 [K07410; EC 1.14.14.1]
129555150: cytochrome P450 2C31-like [K07413; EC 1.14.14.1]
129555520: cytochrome P450 2C31-like [K07413; EC 1.14.14.1]
129555964: cytochrome P450 2C23-like [K07413; EC 1.14.14.1]
129555969: cytochrome P450 2C31-like [K07413; EC 1.14.14.1]
129555971: cytochrome P450 2C19-like [K07413; EC 1.14.14.1]
129555972: cytochrome P450 2C19-like [K07413; EC 1.14.14.1]
129555974: cytochrome P450 2C19-like [K07413; EC 1.14.14.1]
129555975: cytochrome P450 2C18-like isoform X1 [K07413; EC 1.14.14.1]
CYP2E1 (129555934): cytochrome P450 2E1 [K07415; EC 1.14.14.-]
129545708: LOW QUALITY PROTEIN: cytochrome P450 3A28-like [K07424; EC 1.14.14.1]
129545709: cytochrome P450 3A24-like isoform X1 [K07424; EC 1.14.14.1]
129545710: cytochrome P450 3A24-like isoform X1 [K07424; EC 1.14.14.1]
129545713: cytochrome P450 3A24 [K07424; EC 1.14.14.1]
129545715: cytochrome P450 3A24-like [K07424; EC 1.14.14.1]
129546189: LOW QUALITY PROTEIN: sulfotransferase 2A1-like [K11822; EC 2.8.2.14]
129546190: sulfotransferase 2A1-like [K11822; EC 2.8.2.14]
PTGS2 (129551280): prostaglandin G/H synthase 2 [K11987; EC 1.14.99.1]
GSTK1 (129552732): glutathione S-transferase kappa 1 [K13299; EC 2.5.1.18]
HSD11B1 (129551236): 11-beta-hydroxysteroid dehydrogenase 1 [K15680; EC 1.1.1.146]
HSD11B1L (129558821): hydroxysteroid 11-beta-dehydrogenase 1-like protein [K15680; EC 1.1.1.146]
GSTP1 (129548686): glutathione S-transferase P [K23790; EC 2.5.1.18]
